Organism: Miscanthus sinensis
Source: MapMan bin assignment (PLAZA 5.0)

Rhamnosyltransferase (11):
Misin08G268900, Misin02G462000, Misin07G497200, Misin04G218000, Misin02G356500, Misin06G041700, Misin01G468900, Misin05G053100, Misin03G193100, Misin18G136600, Misin19G124700

Beta-1,4-galactosyltransferase (6):
Misin08G260000, Misin18G143600, Misin18G196700, Misin07G465400, Misin19G189500, Misin18G144000

MapMan bin: Cell wall organisation > pectin > rhamnogalacturonan I > biosynthesis
Identifier: 21.3.2.1
Parent bin: Cell wall organisation > pectin > rhamnogalacturonan I
Child terms with annotated genes: Cell wall organisation > pectin > rhamnogalacturonan I > biosynthesis > rhamnosyltransferase (11); Cell wall organisation > pectin > rhamnogalacturonan I > biosynthesis > beta-1,4-galactosyltransferase (6)
